Iron-sulfur cluster biosynthesis in Kuraishia capsulata CBS 1993

Class: Cofactor biosynthesis. Proteins placed by automatic annotation (unreviewed entries).

Other members. Genes: KUCA_T00001429001 (W6MGY0)
